Organism: Acidithiobacillus ferrooxidans ATCC 23270, genome GCF_000021485.1 (Other_Proteobacteria); 1 of 2 orthologous groups of one pathway present.

- AdhE, Succinate-semialdehyde dehydrogenase (COG1012; EC 1.2.1.16): AFE_RS04455 (WP_225487653.1, 465 aa), AFE_RS07230 (WP_012536595.1, 475 aa), AFE_RS08085 (WP_012607209.1, 506 aa), AFE_RS09825 (WP_012536996.1, 506 aa)
  (1) succinate semialdehyde + NADP(+) + H2O = succinate + NADPH + 2 H(+). (2) succinate semialdehyde + NAD(+) + H2O = succinate + NADH + 2 H(+)
Not found in this genome: PutA (COG0506)

Pathway or system: Proline degradation.
